# Carubv10026623m.g targets

Organism: Capsella rubella
Source: PlantRegMap
Method: promoter scan with the factor's binding motif, no further support

Genes with the motif in their promoter (192):
Carubv10000067m.g, Carubv10000210m.g, Carubv10000228m.g, Carubv10000287m.g, Carubv10000556m.g, Carubv10000579m.g, Carubv10000587m.g, Carubv10000649m.g, Carubv10000749m.g, Carubv10000822m.g, Carubv10001237m.g, Carubv10001301m.g, Carubv10001302m.g, Carubv10001335m.g, Carubv10002029m.g, Carubv10002126m.g, Carubv10002454m.g, Carubv10002689m.g, Carubv10002826m.g, Carubv10003067m.g, Carubv10003133m.g, Carubv10003152m.g, Carubv10003291m.g, Carubv10003369m.g, Carubv10003392m.g,
Carubv10003640m.g, Carubv10003779m.g, Carubv10004054m.g, Carubv10004194m.g, Carubv10004391m.g, Carubv10004434m.g, Carubv10004863m.g, Carubv10004929m.g, Carubv10004940m.g, Carubv10004950m.g, Carubv10004973m.g, Carubv10005043m.g, Carubv10005051m.g, Carubv10005141m.g, Carubv10005729m.g, Carubv10006169m.g, Carubv10006481m.g, Carubv10006519m.g, Carubv10006528m.g, Carubv10006700m.g, Carubv10006768m.g, Carubv10007087m.g, Carubv10007226m.g, Carubv10007351m.g, Carubv10007800m.g,
Carubv10008178m.g, Carubv10008728m.g, Carubv10008933m.g, Carubv10009247m.g, Carubv10009862m.g, Carubv10009903m.g, Carubv10010110m.g, Carubv10010298m.g, Carubv10010383m.g, Carubv10010915m.g, Carubv10010938m.g, Carubv10011535m.g, Carubv10011918m.g, Carubv10011942m.g, Carubv10012240m.g, Carubv10012256m.g, Carubv10012580m.g, Carubv10012706m.g, Carubv10012707m.g, Carubv10012917m.g, Carubv10013069m.g, Carubv10013194m.g, Carubv10013323m.g, Carubv10013465m.g, Carubv10013596m.g,
Carubv10013853m.g, Carubv10013988m.g, Carubv10014148m.g, Carubv10014379m.g, Carubv10014485m.g, Carubv10014783m.g, Carubv10014841m.g, Carubv10015229m.g, Carubv10015237m.g, Carubv10015251m.g, Carubv10015265m.g, Carubv10015568m.g, Carubv10015645m.g, Carubv10015678m.g, Carubv10015873m.g, Carubv10016530m.g, Carubv10016604m.g, Carubv10016973m.g, Carubv10017032m.g, Carubv10017383m.g, Carubv10017476m.g, Carubv10017651m.g, Carubv10017672m.g, Carubv10017713m.g, Carubv10017753m.g,
Carubv10017806m.g, Carubv10017889m.g, Carubv10018092m.g, Carubv10018106m.g, Carubv10018159m.g, Carubv10018192m.g, Carubv10018259m.g, Carubv10018318m.g, Carubv10018397m.g, Carubv10018478m.g, Carubv10018492m.g, Carubv10018628m.g, Carubv10018802m.g, Carubv10018930m.g, Carubv10019041m.g, Carubv10019057m.g, Carubv10019525m.g, Carubv10019566m.g, Carubv10019599m.g, Carubv10019751m.g, Carubv10019906m.g, Carubv10020164m.g, Carubv10020166m.g, Carubv10020167m.g, Carubv10020380m.g,
Carubv10020403m.g, Carubv10020445m.g, Carubv10020611m.g, Carubv10020637m.g, Carubv10020858m.g, Carubv10020932m.g, Carubv10020944m.g, Carubv10020958m.g, Carubv10021115m.g, Carubv10021179m.g, Carubv10021273m.g, Carubv10021311m.g, Carubv10021320m.g, Carubv10021422m.g, Carubv10021520m.g, Carubv10021652m.g, Carubv10021683m.g, Carubv10021940m.g, Carubv10021971m.g, Carubv10022018m.g, Carubv10022224m.g, Carubv10022281m.g, Carubv10022334m.g, Carubv10022397m.g, Carubv10022398m.g,
Carubv10022460m.g, Carubv10022670m.g, Carubv10022710m.g, Carubv10023152m.g, Carubv10023403m.g, Carubv10023788m.g, Carubv10023923m.g, Carubv10023950m.g, Carubv10023998m.g, Carubv10024222m.g, Carubv10024247m.g, Carubv10024466m.g, Carubv10024477m.g, Carubv10024552m.g, Carubv10024555m.g, Carubv10024581m.g, Carubv10024871m.g, Carubv10024878m.g, Carubv10025153m.g, Carubv10025255m.g, Carubv10025280m.g, Carubv10025645m.g, Carubv10026073m.g, Carubv10026099m.g, Carubv10026191m.g,
Carubv10026319m.g, Carubv10026439m.g, Carubv10026894m.g, Carubv10026925m.g, Carubv10027046m.g, Carubv10027070m.g, Carubv10027260m.g, Carubv10027285m.g, Carubv10027346m.g, Carubv10027371m.g, Carubv10027408m.g, Carubv10027537m.g, Carubv10027758m.g, Carubv10027810m.g, Carubv10028403m.g, Carubv10028489m.g, Carubv10028646m.g
